Upstream protein: CDX2
Organism: Homo sapiens
Modification: phosphorylation
Evidence: text mining, prediction, high-throughput screens or automatic expansion of pathway diagrams; not curated as such by hand; the effect may be indirect
Protein name: Homeobox protein CDX-2

Proteins and sites reported downstream:
CTNNB1: Ser37 [REACH; PMID 26910375]